Glycine cleavage in Halobellus ramosii DSM 26177

Genome GCF_024498335.1 (Euryarchaeota); 5 of 5 orthologous groups present.

- GcvP1, Glycine cleavage system protein P (pyridoxal-binding), N-terminal domain (COG0403; EC 1.4.4.2): NO362_RS00345 (WP_256545700.1, 448 aa)
  N(6)-[(R)-lipoyl]-L-lysyl-[glycine-cleavage complex H protein] + glycine + H(+) = N(6)-[(R)-S(8)-aminomethyldihydrolipoyl]-L-lysyl-[glycine-cleavage complex H protein] + CO2
- GcvP2, Glycine cleavage system protein P (pyridoxal-binding), C-terminal domain (COG1003; EC 1.4.4.2): NO362_RS00340 (WP_256545699.1, 473 aa)
  N(6)-[(R)-lipoyl]-L-lysyl-[glycine-cleavage complex H protein] + glycine + H(+) = N(6)-[(R)-S(8)-aminomethyldihydrolipoyl]-L-lysyl-[glycine-cleavage complex H protein] + CO2
- GcvT, Glycine cleavage system protein T (aminomethyltransferase) (COG0404; EC 2.1.2.10): NO362_RS00355 (WP_256545701.1, 364 aa), NO362_RS02315 (WP_256545979.1, 374 aa), NO362_RS07545 (WP_256544760.1, 445 aa), NO362_RS10065 (WP_256545128.1, 447 aa)
  N(6)-[(R)-S(8)-aminomethyldihydrolipoyl]-L-lysyl-[protein] + (6S)-5,6,7,8-tetrahydrofolate = N(6)-[(R)-dihydrolipoyl]-L-lysyl-[protein] + (6R)-5,10-methylene-5,6,7,8-tetrahydrofolate + NH4(+)
- GcvH, Glycine cleavage system protein H (lipoate-binding) (COG0509): NO362_RS00350 (WP_121569824.1, 126 aa)
- Lpd, Dihydrolipoyl dehydrogenase (COG1249; EC 1.8.1.4): NO362_RS09895 (WP_256545103.1, 474 aa)
  N(6)-[(R)-dihydrolipoyl]-L-lysyl-[protein] + NAD(+) = N(6)-[(R)-lipoyl]-L-lysyl-[protein] + NADH + H(+)
